# beta-Alanine metabolism - Candidatus Cloacimonas acidaminovorans
KEGG pathway caci00410
Organism: Candidatus Cloacimonas acidaminovorans (Prokaryotes > Bacteria > Cloacimonadota > Cloacimonas)
Genes are placed on KEGG's reference pathway by orthology. The organism may not use every step.
Class: Metabolism > Metabolism of other amino acids

## Reactions
* beta-Alanine => Pantothenate. ATP + (R)-Pantoate + beta-Alanine <=> AMP + Diphosphate + Pantothenate (R02473, EC 6.3.2.1). Catalysed by pantoate--beta-alanine ligase: panC (CLOAM1082).
* L-Aspartate => beta-Alanine. L-Aspartate <=> beta-Alanine + CO2 (R00489, EC 4.1.1.11). Catalysed by aspartate 1-decarboxylase: panD (CLOAM1081).
* 5,6-Dihydrouracil <=> Uracil. 5,6-Dihydrouracil + NADP+ <=> Uracil + NADPH + H+ (R00978, EC 1.3.1.2). Catalysed by dihydropyrimidine dehydrogenase (NADP+): CLOAM1631.
